Organism: Mycobacterium gastri. Proteins placed by automatic annotation (unreviewed entries).

Member: pyridoxal 5'-phosphate synthase (glutamine hydrolyzing) (EC 4.3.3.6); glutaminase (EC 3.5.1.2). Genes: pdxT (AWC07_25130, A0A1X1VXX7)
  aldehydo-D-ribose 5-phosphate + D-glyceraldehyde 3-phosphate + L-glutamine = pyridoxal 5'-phosphate + L-glutamate + phosphate + 3 H2O + H(+) [RHEA:31507]
  L-glutamine + H2O = L-glutamate + NH4(+) [RHEA:15889]

Pathway: pyridoxal 5'-phosphate biosynthesis (cofactor biosynthesis) in Mycobacterium gastri.
